Organism: Streptococcus intermedius B196. Proteins placed by automatic annotation (unreviewed entries).

Sub-pathway: CTP from cytidine
Step 1 of 3: uridine/cytidine kinase (EC 2.7.1.48). Genes: udk (SIR_0633, T1ZDR0)
  cytidine + ATP = CMP + ADP + H(+) [RHEA:24674]
  uridine + ATP = UMP + ADP + H(+) [RHEA:16825]

Pathway: CTP biosynthesis via salvage pathway (pyrimidine metabolism) in Streptococcus intermedius B196.
